# Multi-process regulation > TOR (Target Of Rapamycin) signalling > TOR kinase substrates

Organism: Oryza alta
Source: MapMan bin assignment (PLAZA 5.0)

Multi-process regulation > TOR (Target Of Rapamycin) signalling > TOR kinase substrates > TOR-dependent ribosomal protein S6 kinase (S6K) (4):
- GWHGAZTO081235
- GWHGAZTO093076
- GWHGAZTO074064
- GWHGAZTO023886

Multi-process regulation > TOR (Target Of Rapamycin) signalling > TOR kinase substrates > S6K-dependent protein translation regulator (MRF) (6):
- GWHGAZTO093392
- GWHGAZTO079830
- GWHGAZTO046494
- GWHGAZTO022841
- GWHGAZTO030146
- GWHGAZTO001233

Identifier: 27.10.2
Parent bin: Multi-process regulation > TOR (Target Of Rapamycin) signalling
Child terms with annotated genes: Multi-process regulation > TOR (Target Of Rapamycin) signalling > TOR kinase substrates > TOR-dependent ribosomal protein S6 kinase (S6K) (4); Multi-process regulation > TOR (Target Of Rapamycin) signalling > TOR kinase substrates > S6K-dependent protein translation regulator (MRF) (6)
